Organism: Nocardioides baekrokdamisoli. Proteins placed by automatic annotation (unreviewed entries).

Sub-pathway: heme O from protoheme
Step 1 of 1: heme o synthase (EC 2.5.1.141). Genes: ctaB (Back2_01630, A0A3G9IC53)
  heme b + (2E,6E)-farnesyl diphosphate + H2O = Fe(II)-heme o + diphosphate [RHEA:28070]

Pathway: heme O biosynthesis (porphyrin-containing compound metabolism) in Nocardioides baekrokdamisoli.
